Glycosylphosphatidylinositol-anchor biosynthesis in Streptomyces glebosus

Class: Glycolipid biosynthesis. Proteins placed by automatic annotation (unreviewed entries).

Other members. Genes: Sgleb_59070 (A0A640T3V0)
